Organism: Mus musculus (translated from human by orthology)
Evidence: text mining, prediction, high-throughput screens or automatic expansion of pathway diagrams; not curated as such by hand

Text-mined or predicted regulation:
E2f4 (Transcription factor E2F4) regulates transcription of [this gene product] [HTRIdb, PAZAR, DoRothEA confidence D; PMID 17531812]
Transcription factors without a cited paper, each regulates transcription of [this gene product]: Ctcf [ENCODE-proximal, PAZAR, DoRothEA confidence D]; E2f1, Stat1 [ARACNe-GTEx, PAZAR, DoRothEA confidence D]; Egr1, Ets1, Fos, Foxa1, Foxp1, Hnf4a, Prdm14 [PAZAR, DoRothEA confidence D]; Gata2 [HOCOMOCO, PAZAR, DoRothEA confidence C]; Pax5 [ENCODE-proximal]

Target: Ppa2
Identifier: Q91VM9
Protein name: Inorganic pyrophosphatase 2, mitochondrial